MAPK signaling pathway - yeast in Naumovozyma castellii
Subsystem of ecModel_batch (Yeast-Species-GEMs, ec_Naumovozyma_castellii_GEM), a genome-scale metabolic model of Naumovozyma castellii. It holds 32 reactions and 12 genes.

1. catalase (r_0255), EC 1.11.1.6
   2 hydrogen peroxide → 2 H2O + oxygen  (cytoplasm)
   Genes: CTT1

2. L-lactaldehyde:NADP+ 1-oxidoreductase (r_0688), EC 1.1.1.-, 1.1.1.21, 1.1.1.265, 1.1.1.283
   H+ + methylglyoxal + NADPH → (S)-lactaldehyde + NADP(+)  (cytoplasm)
   Genes: GRE3 or GRE2

3. phosphatidylinositol 4-kinase (1-16:0, 2-16:1), cell envelope (r_2820), EC 2.7.1.67
   ATP + 1-phosphatidyl-1D-myo-inositol (1-16:0, 2-16:1) → H+ + ADP + 1-phosphatidyl-1D-myo-inositol 4-phosphate (1-16:0, 2-16:1)  (cell envelope)
   Genes: LSB6 or STT4

4. PI 4-P 5-kinase (1-16:0, 2-16:1), cell envelope (r_2868), EC 2.7.1.68
   ATP + 1-phosphatidyl-1D-myo-inositol 4-phosphate (1-16:0, 2-16:1) → H+ + ADP + 1-phosphatidyl-1D-myo-inositol 4,5-bisphosphate (1-16:0, 2-16:1)  (cell envelope)
   Genes: MSS4

5. phosphatidylinositol 4-kinase (1-16:1, 2-16:1), cell envelope (r_2821), EC 2.7.1.67
   ATP + 1-phosphatidyl-1D-myo-inositol (1-16:1, 2-16:1) → H+ + ADP + 1-phosphatidyl-1D-myo-inositol 4-phosphate (1-16:1, 2-16:1)  (cell envelope)
   Genes: LSB6 or STT4

6. PI 4-P 5-kinase (1-16:1, 2-16:1), cell envelope (r_2869), EC 2.7.1.68
   ATP + 1-phosphatidyl-1D-myo-inositol 4-phosphate (1-16:1, 2-16:1) → H+ + ADP + 1-phosphatidyl-1D-myo-inositol 4,5-bisphosphate (1-16:1, 2-16:1)  (cell envelope)
   Genes: MSS4

7. phosphatidylinositol 4-kinase (1-18:0, 2-16:1), cell envelope (r_2822), EC 2.7.1.67
   ATP + 1-phosphatidyl-1D-myo-inositol (1-18:0, 2-16:1) → H+ + ADP + 1-phosphatidyl-1D-myo-inositol 4-phosphate (1-18:0, 2-16:1)  (cell envelope)
   Genes: LSB6 or STT4

8. PI 4-P 5-kinase (1-18:0, 2-16:1), cell envelope (r_2870), EC 2.7.1.68
   ATP + 1-phosphatidyl-1D-myo-inositol 4-phosphate (1-18:0, 2-16:1) → H+ + ADP + 1-phosphatidyl-1D-myo-inositol 4,5-bisphosphate (1-18:0, 2-16:1)  (cell envelope)
   Genes: MSS4

9. phosphatidylinositol 4-kinase (1-18:1, 2-16:1), cell envelope (r_2823), EC 2.7.1.67
   ATP + 1-phosphatidyl-1D-myo-inositol (1-18:1, 2-16:1) → H+ + ADP + 1-phosphatidyl-1D-myo-inositol 4-phosphate (1-18:1, 2-16:1)  (cell envelope)
   Genes: LSB6 or STT4

10. PI 4-P 5-kinase (1-18:1, 2-16:1), cell envelope (r_2871), EC 2.7.1.68
   ATP + 1-phosphatidyl-1D-myo-inositol 4-phosphate (1-18:1, 2-16:1) → H+ + ADP + 1-phosphatidyl-1D-myo-inositol 4,5-bisphosphate (1-18:1, 2-16:1)  (cell envelope)
   Genes: MSS4

11. phosphatidylinositol 4-kinase (1-16:0, 2-18:1), cell envelope (r_2824), EC 2.7.1.67
   ATP + 1-phosphatidyl-1D-myo-inositol (1-16:0, 2-18:1) → H+ + ADP + 1-phosphatidyl-1D-myo-inositol 4-phosphate (1-16:0, 2-18:1)  (cell envelope)
   Genes: LSB6 or STT4

12. PI 4-P 5-kinase (1-16:0, 2-18:1), cell envelope (r_2872), EC 2.7.1.68
   ATP + 1-phosphatidyl-1D-myo-inositol 4-phosphate (1-16:0, 2-18:1) → H+ + ADP + 1-phosphatidyl-1D-myo-inositol 4,5-bisphosphate (1-16:0, 2-18:1)  (cell envelope)
   Genes: MSS4

13. phosphatidylinositol 4-kinase (1-16:1, 2-18:1), cell envelope (r_2825), EC 2.7.1.67
   ATP + 1-phosphatidyl-1D-myo-inositol (1-16:1, 2-18:1) → H+ + ADP + 1-phosphatidyl-1D-myo-inositol 4-phosphate (1-16:1, 2-18:1)  (cell envelope)
   Genes: LSB6 or STT4

14. PI 4-P 5-kinase (1-16:1, 2-18:1), cell envelope (r_2873), EC 2.7.1.68
   ATP + 1-phosphatidyl-1D-myo-inositol 4-phosphate (1-16:1, 2-18:1) → H+ + ADP + 1-phosphatidyl-1D-myo-inositol 4,5-bisphosphate (1-16:1, 2-18:1)  (cell envelope)
   Genes: MSS4

15. phosphatidylinositol 4-kinase (1-18:0, 2-18:1), cell envelope (r_2826), EC 2.7.1.67
   ATP + 1-phosphatidyl-1D-myo-inositol (1-18:0, 2-18:1) → H+ + ADP + 1-phosphatidyl-1D-myo-inositol 4-phosphate (1-18:0, 2-18:1)  (cell envelope)
   Genes: LSB6 or STT4

16. PI 4-P 5-kinase (1-18:0, 2-18:1), cell envelope (r_2874), EC 2.7.1.68
   ATP + 1-phosphatidyl-1D-myo-inositol 4-phosphate (1-18:0, 2-18:1) → H+ + ADP + 1-phosphatidyl-1D-myo-inositol 4,5-bisphosphate (1-18:0, 2-18:1)  (cell envelope)
   Genes: MSS4

17. phosphatidylinositol 4-kinase (1-18:1, 2-18:1), cell envelope (r_2827), EC 2.7.1.67
   ATP + 1-phosphatidyl-1D-myo-inositol (1-18:1, 2-18:1) → H+ + ADP + 1-phosphatidyl-1D-myo-inositol 4-phosphate (1-18:1, 2-18:1)  (cell envelope)
   Genes: LSB6 or STT4

18. PI 4-P 5-kinase (1-18:1, 2-18:1), cell envelope (r_2875), EC 2.7.1.68
   ATP + 1-phosphatidyl-1D-myo-inositol 4-phosphate (1-18:1, 2-18:1) → H+ + ADP + 1-phosphatidyl-1D-myo-inositol 4,5-bisphosphate (1-18:1, 2-18:1)  (cell envelope)
   Genes: MSS4

19. PI 4-P 5-kinase (1-16:0, 2-16:1), nucleus (r_2860), EC 2.7.1.68
   ATP + 1-phosphatidyl-1D-myo-inositol 4-phosphate (1-16:0, 2-16:1) → ADP + H+ + 1-phosphatidyl-1D-myo-inositol 4,5-bisphosphate (1-16:0, 2-16:1)  (nucleus)
   Genes: MSS4

20. PI 4-P 5-kinase (1-16:1, 2-16:1), nucleus (r_2861), EC 2.7.1.68
   ATP + 1-phosphatidyl-1D-myo-inositol 4-phosphate (1-16:1, 2-16:1) → ADP + H+ + 1-phosphatidyl-1D-myo-inositol 4,5-bisphosphate (1-16:1, 2-16:1)  (nucleus)
   Genes: MSS4

21. PI 4-P 5-kinase (1-18:0, 2-16:1), nucleus (r_2862), EC 2.7.1.68
   ATP + 1-phosphatidyl-1D-myo-inositol 4-phosphate (1-18:0, 2-16:1) → ADP + H+ + 1-phosphatidyl-1D-myo-inositol 4,5-bisphosphate (1-18:0, 2-16:1)  (nucleus)
   Genes: MSS4

22. PI 4-P 5-kinase (1-18:1, 2-16:1), nucleus (r_2863), EC 2.7.1.68
   ATP + 1-phosphatidyl-1D-myo-inositol 4-phosphate (1-18:1, 2-16:1) → ADP + H+ + 1-phosphatidyl-1D-myo-inositol 4,5-bisphosphate (1-18:1, 2-16:1)  (nucleus)
   Genes: MSS4

23. PI 4-P 5-kinase (1-16:0, 2-18:1), nucleus (r_2864), EC 2.7.1.68
   ATP + 1-phosphatidyl-1D-myo-inositol 4-phosphate (1-16:0, 2-18:1) → ADP + H+ + 1-phosphatidyl-1D-myo-inositol 4,5-bisphosphate (1-16:0, 2-18:1)  (nucleus)
   Genes: MSS4

24. PI 4-P 5-kinase (1-16:1, 2-18:1), nucleus (r_2865), EC 2.7.1.68
   ATP + 1-phosphatidyl-1D-myo-inositol 4-phosphate (1-16:1, 2-18:1) → ADP + H+ + 1-phosphatidyl-1D-myo-inositol 4,5-bisphosphate (1-16:1, 2-18:1)  (nucleus)
   Genes: MSS4

25. PI 4-P 5-kinase (1-18:0, 2-18:1), nucleus (r_2866), EC 2.7.1.68
   ATP + 1-phosphatidyl-1D-myo-inositol 4-phosphate (1-18:0, 2-18:1) → ADP + H+ + 1-phosphatidyl-1D-myo-inositol 4,5-bisphosphate (1-18:0, 2-18:1)  (nucleus)
   Genes: MSS4

26. PI 4-P 5-kinase (1-18:1, 2-18:1), nucleus (r_2867), EC 2.7.1.68
   ATP + 1-phosphatidyl-1D-myo-inositol 4-phosphate (1-18:1, 2-18:1) → ADP + H+ + 1-phosphatidyl-1D-myo-inositol 4,5-bisphosphate (1-18:1, 2-18:1)  (nucleus)
   Genes: MSS4

27. 1,3-beta-glucan synthase (arm) (arm_r_0005)
   UDP-D-glucose → pmet_r_0005  (cytoplasm)
   Genes: GSC2 or FKS3 or (FKS1 and ELO2)

28. 1,3-beta-glucan synthase (No1) (r_0005No1)
   pmet_r_0005 [cytoplasm] + 2.0129e-05 prot_G0VKL8 [cytoplasm] → (1->3)-beta-D-glucan [cell envelope] + H+ [cytoplasm] + UDP [cytoplasm]
   Genes: GSC2

29. 1,3-beta-glucan synthase (No2) (r_0005No2)
   pmet_r_0005 [cytoplasm] + 2.0129e-05 prot_G0VAQ8 [cytoplasm] → (1->3)-beta-D-glucan [cell envelope] + H+ [cytoplasm] + UDP [cytoplasm]
   Genes: ELO2

30. catalase (No1) (r_0256No1)
   2 hydrogen peroxide [peroxisome] + 2.2222e-09 prot_G0VBK4 [cytoplasm] → 2 H2O [peroxisome] + oxygen [peroxisome]
   Genes: CTA1

31. glycerol-3-phosphate dehydrogenase (NAD) (No1) (r_0491No1)
   dihydroxyacetone phosphate + H+ + NADH + 7.1225e-07 prot_G0VK39 → glycerol 3-phosphate + NAD  (cytoplasm)
   Genes: NCAS0I02050

32. glycerol-3-phosphate dehydrogenase (NAD) (No1) (r_0492No1)
   dihydroxyacetone phosphate [mitochondrion] + H+ [mitochondrion] + NADH [mitochondrion] + 7.1225e-07 prot_G0VK39 [cytoplasm] → glycerol 3-phosphate [mitochondrion] + NAD [mitochondrion]
   Genes: NCAS0I02050